A KEGG organism pathway
Organism: Eulemur rufifrons (Bennett's brown lemur) (Eukaryotes > Animals > Mammals > Primates)
Derived from the reference map by orthology, which does not show that the pathway is active here.
Only part of this genome's gene assignments is listed here.

## Interactions and regulation (reference wiring, genes placed by orthology)
Key: -> activation, -| inhibition, => induced expression, =| repressed expression, --- binding, -+- dissociation, ..> indirect effect, -/- lost interaction, ... state change.
4-Aminobutanoate -> GABRA2 group (GABRA2, GABRA4, GABRA3, GABRA5, GABRA1, GABRA6, GABRB1, GABRB3, GABRB2, GABRG1, GABRG3, GABRG2, GABRD, GABRE, GABRP, GABRR3, GABRR1, GABRR2); GABBR2/GABBR1
GABBR2/GABBR1 -> GNAI1 group (GNAI1, GNAI2, GNAI3, GNAO1, GNB1, GNB4, GNB5, GNG3, GNG4, GNG5, GNG7, GNG10, GNG11, GNG12, GNGT1, GNGT2)
GNAI1 group -> KCNJ6
Morphine sulfate (USP)/Morphine hydrochloride hydrate (JP19)/Morphine (BAN) -> OPRM1
OPRM1 -> GNAI1 group
GNAI1 group -> KCNJ3 group (KCNJ3, KCNJ6, KCNJ9, KCNJ5)
GNAI1 group -| ADCY1 group (ADCY1, ADCY2, ADCY3, ADCY4, ADCY5, ADCY6, ADCY7, ADCY8, ADCY9); CACNA1A/CACNA1B
ADCY1 group -> 3',5'-Cyclic AMP
3',5'-Cyclic AMP -> PRKACA/PRKACB
GRK2 group (GRK2, GRK3, GRK5, GRK6) -> OPRM1 (phosphorylation)
GNAI1 group -> ADCY1 group
PRKACA/PRKACB -> GNAI1 group (phosphorylation)
Dopamine -> DRD1
ARRB1/ARRB2 --- OPRM1
PRKCA/PRKCB/PRKCG -> ADCY1 group
PRKCA/PRKCB/PRKCG -> GNAI1 group (phosphorylation)
Adenosine -> ADORA1

## Genes
GRK2 (138384692): beta-adrenergic-receptor kinase [K00910; EC 2.7.11.15]
GRK3 (138401449): beta-adrenergic-receptor kinase [K00910; EC 2.7.11.15]
PRKCA (138392202): classical protein kinase C alpha type [K02677; EC 2.7.11.13]
DRD1 (138387043): dopamine receptor D1 [K04144]
OPRM1 (138395133): mu-type opioid receptor [K04215]
ADORA1 (138375740): adenosine receptor A1 [K04265]
CACNA1A (138400129): voltage-dependent calcium channel P/Q type alpha-1A [K04344]
PRKACA (138389149): protein kinase A [K04345; EC 2.7.11.11]
PRKACB (138389636): protein kinase A [K04345; EC 2.7.11.11]
GNG12 (138389591): guanine nucleotide-binding protein G(I)/G(S)/G(O) subunit gamma-12 [K04347]
ARRB1 (138385168): beta-arrestin [K04439]
ARRB2 (138391914): beta-arrestin [K04439]
GNAO1 (138373966): guanine nucleotide-binding protein G(o) subunit alpha isoform X1 [K04534]
GNB1 (138379604): guanine nucleotide-binding protein G(I)/G(S)/G(T) subunit beta-1 [K04536]
GNB4 (138386473): guanine nucleotide-binding protein subunit beta-4 [K04538]
GNB5 (138375830): guanine nucleotide-binding protein subunit beta-5 [K04539]
GNG3 (138385320): guanine nucleotide-binding protein G(I)/G(S)/G(O) subunit gamma-3 [K04540]
GNG4 (138393485): guanine nucleotide-binding protein G(I)/G(S)/G(O) subunit gamma-4 [K04541]
GNG5 (138389640): guanine nucleotide-binding protein G(I)/G(S)/G(O) subunit gamma-5 [K04542]
GNG7 (138402106): guanine nucleotide-binding protein G(I)/G(S)/G(O) subunit gamma-7 [K04543]
GNG10 (138387490): guanine nucleotide-binding protein G(I)/G(S)/G(O) subunit gamma-10 [K04545]
GNG11 (138377245): guanine nucleotide-binding protein G(I)/G(S)/G(O) subunit gamma-11 [K04546]
GNGT1 (138377399): guanine nucleotide-binding protein G(T) subunit gamma-T1 [K04548]
GNGT2 (138391485): guanine nucleotide-binding protein G(I)/G(S)/G(O) subunit gamma-T2 [K04549]
GABBR2 (138387429): gamma-aminobutyric acid type B receptor [K04615]
GABBR1 (138395567): gamma-aminobutyric acid type B receptor [K04615]
GNAI1 (138377567): guanine nucleotide-binding protein G(i) subunit alpha [K04630]
GNAI2 (138388180): guanine nucleotide-binding protein G(i) subunit alpha [K04630]
GNAI3 (138390904): guanine nucleotide-binding protein G(i) subunit alpha [K04630]
CACNA1B (138388602): voltage-dependent calcium channel N type alpha-1B [K04849]
KCNJ3 (138386222): potassium inwardly-rectifying channel subfamily J member 3 [K04997]
KCNJ5 (138383644): potassium inwardly-rectifying channel subfamily J member 5 [K04999]
KCNJ6 (138387826): potassium inwardly-rectifying channel subfamily J member 6 [K05000]
KCNJ9 (138389847): potassium inwardly-rectifying channel subfamily J member 9 [K05002]
GABRA2 (138374455): gamma-aminobutyric acid receptor subunit alpha [K05175]
GABRA4 (138374479): gamma-aminobutyric acid receptor subunit alpha [K05175]
GABRA3 (138377998): gamma-aminobutyric acid receptor subunit alpha [K05175]
GABRA5 (138381534): gamma-aminobutyric acid receptor subunit alpha [K05175]
GABRA1 (138393151): gamma-aminobutyric acid receptor subunit alpha [K05175]
GABRA6 (138393152): gamma-aminobutyric acid receptor subunit alpha [K05175]
GABRB1 (138374468): gamma-aminobutyric acid receptor subunit beta [K05181]
GABRB3 (138381533): gamma-aminobutyric acid receptor subunit beta [K05181]
GABRB2 (138393153): gamma-aminobutyric acid receptor subunit beta [K05181]
GABRD (138379599): gamma-aminobutyric acid receptor subunit delta [K05184]
GABRE (138377879): gamma-aminobutyric acid receptor subunit epsilon [K05185]
GABRG1 (138374485): gamma-aminobutyric acid receptor subunit gamma [K05186]
GABRG3 (138381963): gamma-aminobutyric acid receptor subunit gamma [K05186]
GABRG2 (138393150): gamma-aminobutyric acid receptor subunit gamma [K05186]
GABRP (138393136): gamma-aminobutyric acid receptor subunit pi [K05189]
GABRR3 (138386196): gamma-aminobutyric acid receptor subunit rho [K05190]
GABRR1 (138395429): gamma-aminobutyric acid receptor subunit rho [K05190]
GABRR2 (138395435): gamma-aminobutyric acid receptor subunit rho [K05190]
ADCY1 (138377443): adenylate cyclase 1 [K08041; EC 4.6.1.1]
ADCY2 (138397966): adenylate cyclase 2 [K08042; EC 4.6.1.1]
ADCY3 (138400210): adenylate cyclase 3 [K08043; EC 4.6.1.1]
ADCY4 (138394354): adenylate cyclase 4 [K08044; EC 4.6.1.1]
ADCY5 (138387925): adenylate cyclase 5 [K08045; EC 4.6.1.1]
ADCY6 (138397209): adenylate cyclase 6 [K08046; EC 4.6.1.1]
ADCY7 (138373719): adenylate cyclase 7 [K08047; EC 4.6.1.1]
ADCY8 (138381628): adenylate cyclase 8 [K08048; EC 4.6.1.1]
ADCY9 (138394715): adenylate cyclase 9 [K08049; EC 4.6.1.1]
GRK5 (138375970): G protein-coupled receptor kinase [K08291; EC 2.7.11.16]
GRK6 (138388305): G protein-coupled receptor kinase [K08291; EC 2.7.11.16]
PDE4B (138390681): cAMP-specific phosphodiesterase 4 [K13293; EC 3.1.4.53]
PDE4D (138398329): cAMP-specific phosphodiesterase 4 [K13293; EC 3.1.4.53]
PDE4C (138399337): cAMP-specific phosphodiesterase 4 [K13293; EC 3.1.4.53]
PDE4A (138400577): cAMP-specific phosphodiesterase 4 [K13293; EC 3.1.4.53]
PDE11A (138384740): dual 3',5'-cyclic-AMP and -GMP phosphodiesterase 11 [K13298; EC 3.1.4.17, 3.1.4.35]
PDE1C (138376893): calcium/calmodulin-dependent 3',5'-cyclic nucleotide phosphodiesterase [K13755; EC 3.1.4.17]
PDE1A (138384502): calcium/calmodulin-dependent 3',5'-cyclic nucleotide phosphodiesterase [K13755; EC 3.1.4.17]
PDE1B (138396414): calcium/calmodulin-dependent 3',5'-cyclic nucleotide phosphodiesterase [K13755; EC 3.1.4.17]
SLC32A1 (138401032): solute carrier family 32 (vesicular inhibitory amino acid transporter) [K15015]
PDE2A (138385177): cGMP-dependent 3',5'-cyclic phosphodiesterase [K18283; EC 3.1.4.17]
PDE7A (138381851): high affinity cAMP-specific 3',5'-cyclic phosphodiesterase 7 [K18436; EC 3.1.4.53]
PDE7B (138395553): high affinity cAMP-specific 3',5'-cyclic phosphodiesterase 7 [K18436; EC 3.1.4.53]
138381920: high affinity cAMP-specific and IBMX-insensitive 3',5'-cyclic phosphodiesterase 8 [K18437; EC 3.1.4.53]
PDE8B (138398336): high affinity cAMP-specific and IBMX-insensitive 3',5'-cyclic phosphodiesterase 8 [K18437; EC 3.1.4.53]
PDE10A (138396011): cAMP and cAMP-inhibited cGMP 3',5'-cyclic phosphodiesterase 10 [K18438; EC 3.1.4.17, 3.1.4.35]
PDE3A (138397057): cGMP-inhibited 3',5'-cyclic phosphodiesterase A [K19021; EC 3.1.4.17]
PRKCB (138394202): classical protein kinase C beta type [K19662; EC 2.7.11.13]
PRKCG (138374514): classical protein kinase C gamma type [K19663; EC 2.7.11.13]

The pathway described above: Morphine addiction - Eulemur rufifrons (Bennett's brown lemur)
KEGG pathway eruf05032
Class: Human Diseases > Substance dependence

Morphine is an alkaloid from the plant extracts of opium poppy. Although morphine is highly effective for the treatment of pain, it is also known to be intensely addictive. We now know that the most important brain-reward circuit involves dopamine (DA) -containing neurons in the ventral tegmental area (VTA) of the midbrain and their target areas in the limbic forebrain, in particular, the nucleus accumbens (NAc) and frontal regions of cerebral cortex. Morphine can cause indirect excitation of VTA dopamine neurons by reducing inhibitory synaptic transmission mediated by GABAergic neurons. The chronic use of morphine is characterized by adaptive changes in neurons and neuronal communication; such adaptations (e.g., 'superactivation' of adenylyl cyclase) must underlie altered behaviour associated with morphine dependence and withdrawal syndrome, as well as drug-induced craving and relapse to drug use.
